Vitamin B6 metabolism in Alistipes [Bacteroidales] bacterium 55 9 (metagenomic species pangenome msp_0636)
Subsystem of Gut microbiome atlas model msp_0636, a genome-scale metabolic model of Alistipes [Bacteroidales] bacterium 55 9 (metagenomic species pangenome msp_0636). It holds 7 reactions.
The model file names no subsystems; reactions are grouped by the subsystem or pathway that their identifiers have in BiGG, VMH, KEGG or MetaCyc, so a group may be only a fragment of its pathway.

- ATP + Pyridoxal => ADP + Pyridoxal phosphate in the cytosol. ATP:pyridoxal 5'-phosphotransferase (EC 2.7.1.35), no gene assigned.
- NAD + 4-Phosphoerythronate <=> NADH + H+ + 2-Oxo-3-hydroxy-4-phosphobutanoate in the cytosol. 4-phospho-D-erythronate:NAD+ 2-oxidoreductase (EC 1.1.1.290), no gene assigned.
- 2-Oxoglutarate + 4-(Phosphonooxy)-threonine <=> L-Glutamate + 2-Oxo-3-hydroxy-4-phosphobutanoate in the cytosol. O-Phospho-4-hydroxy-L-threonine:2-oxoglutarate aminotransferase (EC 2.6.1.52), no gene assigned.
- H2O + 4-(Phosphonooxy)-threonine => Phosphate + H+ + 4-Hydroxy-L-threonine in the cytosol. O-Phospho-4-hydroxy-L-threonine phospho-lyase (adding water) (EC 4.2.3.1), no gene assigned.
- NAD + 4-(Phosphonooxy)-threonine <=> NADH + H+ + 2-Amino-3-oxo-4-phosphonooxybutyrate in the cytosol. NAD-dependent threonine 4-phosphate dehydrogenase (EC 1.1.1.262), no gene assigned.
- H+ + 2-Amino-3-oxo-4-phosphonooxybutyrate => CO2 + 3-Amino-2-oxopropyl phosphate in the cytosol. rxn05116, no gene assigned.
- 1-deoxy-D-xylulose5-phosphate + 3-Amino-2-oxopropyl phosphate => 2 H2O + Phosphate + 2 H+ + Pyridoxine phosphate in the cytosol. pyridoxine 5'-phosphate synthase (EC 2.6.99.2), no gene assigned.